# Phosphotransferase system (PTS) - Candidatus Chlamydia sanziniae
KEGG pathway csaz02060
Organism: Candidatus Chlamydia sanziniae (Prokaryotes > Bacteria > Chlamydiota > Chlamydia)
The steps and any description are KEGG's general ones. This genome's genes are matched to them by orthology.
Class: Environmental Information Processing > Membrane transport

Interactions and regulation (reference wiring, genes placed by orthology):
- Key: -> activation, -| inhibition, => induced expression, =| repressed expression, --- binding, -+- dissociation, ..> indirect effect, -/- lost interaction, ... state change.
- Cs308_0015 [ptsI] -> Cs308_0016 [ptsH] (phosphorylation)

Genes:
- Cs308_0016: phosphocarrier protein HPr [K02784]
- Cs308_0015: phosphoenolpyruvate-protein phosphotransferase (PTS system enzyme I) [K08483; EC 2.7.3.9]
